16S rRNA modification in Acidibrevibacterium fodinaquatile G45-3

Genome GCF_003352165.1 (Alphaproteobacteria); 11 of 16 orthologous groups present.

- RsmA, 16S rRNA A1518 and A1519 N6-dimethyltransferase RsmA/KsgA/DIM1 (COG0030; EC 2.1.1.182): DEF76_RS17335 (WP_114913359.1, 276 aa)
  adenosine(1518)/adenosine(1519) in 16S rRNA + 4 S-adenosyl-L-methionine = N(6)-dimethyladenosine(1518)/N(6)-dimethyladenosine(1519) in 16S rRNA + 4 S-adenosyl-L-homocysteine + 4 H(+)
- RsmB, 16S rRNA C967 or C1407 C5-methylase, RsmB/RsmF family (COG0144; EC 2.1.1.176): DEF76_RS05425 (WP_114911449.1, 433 aa), DEF76_RS08920 (WP_114912040.1, 417 aa)
  cytidine(967) in 16S rRNA + S-adenosyl-L-methionine = 5-methylcytidine(967) in 16S rRNA + S-adenosyl-L-homocysteine + H(+)
- RsmD, 16S rRNA G966 N2-methylase RsmD (COG0742; EC 2.1.1.171): DEF76_RS04190 (WP_240319102.1, 181 aa)
  guanosine(966) in 16S rRNA + S-adenosyl-L-methionine = N(2)-methylguanosine(966) in 16S rRNA + S-adenosyl-L-homocysteine + H(+)
- RsmE, 16S rRNA U1498 N3-methylase RsmE (COG1385; EC 2.1.1.193): DEF76_RS08390 (WP_114913756.1, 238 aa)
  uridine(1498) in 16S rRNA + S-adenosyl-L-methionine = N(3)-methyluridine(1498) in 16S rRNA + S-adenosyl-L-homocysteine + H(+)
- RsmG, 16S rRNA G527 N7-methylase RsmG (COG0357; EC 2.1.1.170): DEF76_RS00255 (WP_240319306.1, 204 aa)
  guanosine(527) in 16S rRNA + S-adenosyl-L-methionine = N(7)-methylguanosine(527) in 16S rRNA + S-adenosyl-L-homocysteine
- RmsH, 16S rRNA C1402 N4-methylase RsmH (COG0275; EC 2.1.1.199): DEF76_RS03310 (WP_114911099.1, 323 aa)
  cytidine(1402) in 16S rRNA + S-adenosyl-L-methionine = N(4)-methylcytidine(1402) in 16S rRNA + S-adenosyl-L-homocysteine + H(+)
- RsmI, 16S rRNA C1402 (ribose-2'-O) methylase RsmI (COG0313; EC 2.1.1.198): DEF76_RS04525 (WP_114913660.1, 302 aa)
  cytidine(1402) in 16S rRNA + S-adenosyl-L-methionine = 2'-O-methylcytidine(1402) in 16S rRNA + S-adenosyl-L-homocysteine + H(+)
- RimM, 16S rRNA maturation factor RimM (COG0806): DEF76_RS13745 (WP_114912820.1, 170 aa)
- RsuA, 16S rRNA U516 or 23S rRNA U2605 pseudouridylate synthase RsuA (COG1187; EC 5.4.99.19): DEF76_RS04185 (WP_114911252.1, 251 aa)
  uridine(516) in 16S rRNA = pseudouridine(516) in 16S rRNA
- YbeY, 16S rRNA maturation RNase YbeY (COG0319): DEF76_RS14185 (WP_114912893.1, 162 aa)
- RlmE, 16S rRNA U1369 methylase RlmE/FtsJ (COG0293): DEF76_RS00560 (WP_114910656.1, 228 aa)
Not found in this genome: RsmC (COG2813), IMP4 (COG2136), Nop10 (COG2260), Tsr3 (COG2042), GAR1 (COG3277)
